NAD(+) biosynthesis in Natronomonas pharaonis DSM 2160

Class: Cofactor biosynthesis. Proteins placed by automatic annotation (unreviewed entries).

Sub-pathway: NAD(+) from deamido-NAD(+) (ammonia route)
Step 1 of 1: NAD(+) synthase (EC 6.3.1.5). Genes: nadE2 (NP_0054A, A0A1U7ETB1), nadE1 (NP_3828A, A0A1U7EXT8)
  deamido-NAD(+) + NH4(+) + ATP = AMP + diphosphate + NAD(+) + H(+) [RHEA:21188]

Sub-pathway: NAD(+) from nicotinamide D-ribonucleotide
Step 1 of 1: nicotinamide-nucleotide adenylyltransferase (EC 2.7.7.1). Genes: nadM2 (NP_0310A, A0A1U7ETK0), nadM1 (NP_0908A, A0A1U7EUB5)
  beta-nicotinamide D-ribonucleotide + ATP + H(+) = diphosphate + NAD(+) [RHEA:21360]

Sub-pathway: nicotinate D-ribonucleotide from nicotinate
Step 1 of 1: nicotinate phosphoribosyltransferase (EC 6.3.4.21). Genes: pncB (NP_1174A, A0A1U7EUM0)
  5-phospho-alpha-D-ribose 1-diphosphate + nicotinate + ATP + H2O = nicotinate beta-D-ribonucleotide + ADP + phosphate + diphosphate [RHEA:36163]

Sub-pathway: quinolinate from iminoaspartate
Step 1 of 1: quinolinate synthase (EC 2.5.1.72). Genes: nadA (NP_2418A, A0A1U7EW50)
  iminosuccinate + dihydroxyacetone phosphate = quinolinate + phosphate + 2 H2O + H(+) [RHEA:25888]

Sub-pathway: nicotinate D-ribonucleotide from quinolinate
Step 1 of 1: nicotinate-nucleotide diphosphorylase (carboxylating) (EC 2.4.2.19). Genes: nadC (NP_2414A, A0A1U7EW47)
  nicotinate beta-D-ribonucleotide + CO2 + diphosphate = quinolinate + 5-phospho-alpha-D-ribose 1-diphosphate + 2 H(+) [RHEA:12733]

Not placed at a step:
Other members. Genes: nadB (NP_2416A, A0A1U7EW48)
